A KEGG organism pathway
Organism: Flavobacterium bizetiae (Prokaryotes > Bacteria > Bacteroidota > Flavobacterium)
Projected from a reference pathway through KEGG orthologs, so not all of it need apply to this organism.

## Reactions
- Homogentisate => 4-Maleylacetoacetate. Homogentisate + Oxygen <=> 4-Maleylacetoacetate (R02519, EC 1.13.11.5). Catalysed by homogentisate 1,2-dioxygenase: L0669_03685.
- 4-Fumarylacetoacetate => Fumarate + Acetoacetate. Acetoacetate + Fumarate <=> 4-Fumarylacetoacetate + H2O (R01364, EC 3.7.1.2). Catalysed by fumarylacetoacetase: fahA (L0669_14295).

The pathway described above: Styrene degradation - Flavobacterium bizetiae
KEGG pathway fbi00643
Class: Metabolism > Xenobiotics biodegradation and metabolism
